XMP biosynthesis via de novo pathway in Nitrosomonas stercoris

Class: Purine metabolism. Proteins placed by automatic annotation (unreviewed entries).

Sub-pathway: XMP from IMP
Step 1 of 1: IMP dehydrogenase (EC 1.1.1.205). Genes: guaB (Nstercoris_02262, A0A4Y1YS61)
  IMP + NAD(+) + H2O = XMP + NADH + H(+) [RHEA:11708]
